One subsystem of EMBL GEMs Chryseobacterium halperniae LMG 24401, a genome-scale metabolic model of Chryseobacterium halperniae LMG 24401: 7 reactions and 3 genes.
The model file names no subsystems; reactions are grouped by the subsystem or pathway that their identifiers have in BiGG, VMH, KEGG or MetaCyc, so a group may be only a fragment of its pathway.

1. 4 Hydroxyphenylpyruvateoxygen oxidoreductase, EC 1.13.11.27
   3-(4-Hydroxyphenyl)pyruvate + O2 → CO2 + Homogentisate  (cytosol)
   Genes: WP_034976657.1

2. Homogentisateoxygen 1 2 oxidoreductase  decyclizing, EC 1.13.11.5
   O2 + Homogentisate → H+ + 4 Maleylacetoacetate  (cytosol)

3. Maleylacetoacetate isomerase, EC 5.2.1.2
   4 Maleylacetoacetate → 4 Fumarylacetoacetate  (cytosol)

4. Fumarylacetoacetase, EC 3.7.1.2
   H2O + 4 Fumarylacetoacetate → Acetoacetate + Fumarate + H+  (cytosol)
   Genes: WP_034976659.1

5. 4 carboxy 2 hydroxymuconate 6 semialdehyde dehydrogenase, EC 1.2.1.60
   H2O + NAD+ + 2-Hydroxy-5-carboxymethylmuconate-Semialdehyde → 2 H+ + NADH + 5-Carboxymethyl-2-hydroxymuconate  (cytosol)

6. 5 carboxymethyl 2 hydroxymuconate delta isomerase, EC 5.3.3.10
   5-Carboxymethyl-2-hydroxymuconate → 5-Carboxy-2-oxohept-3-enedioate  (cytosol)

7. 2-hydroxyhepta-2,4-diene-1,7-dioate isomerase
   2-Hydroxyhepta-2-4-dienedioate ⇌ 2-Oxohept-3-ene-1,7-dioate  (cytosol)
   Genes: WP_034976824.1

Subsystem: Tyrosine metabolism